Peribacillus sedimenti SCS-155

Carbohydrate-active enzymes of this genome, by CAZy family (locus or protein name [GenBank protein]).
Taxonomy ID: 3115297
Lineage: cellular organisms; Bacteria; Bacillati; Bacillota; Bacilli; Caryophanales; Bacillaceae; Peribacillus
Glycoside Hydrolases (GH) in 31 proteins; GlycosylTransferases (GT) in 41 proteins; Polysaccharide Lyases (PL) in 1 proteins; Carbohydrate Esterases (CE) in 8 proteins; Carbohydrate-Binding Modules (CBM) in 19 proteins

GH1
  V1500_14080 [XNY90408.1]
  V1500_16035 [XNY90768.1]
GH2
  V1500_03760 [XNY92970.1]
  V1500_16580 [XNY90863.1]
GH3
  V1500_06490 [XNY93467.1]
GH13
  V1500_04080 (TreC) [XNY93030.1]
  V1500_03525 [XNY92929.1]
  V1500_05725 [XNY93323.1]
  V1500_05720 [XNY93322.1]
  V1500_03520 [XNY92928.1]
GH15
  V1500_23555 [XNY92131.1]
GH18
  V1500_24535 [XNY92309.1]
GH18+CE4+GT2
  V1500_02805 [XNY94617.1]
  V1500_24540 [XNY92310.1]
GH23
  V1500_15660 (fragment) [XNY90698.1]
  V1500_02130 [XNY92696.1]
  V1500_05975 [XNY93372.1]
GH32
  V1500_14280 [XNY90446.1]
  V1500_01035 [XNY92517.1]
GH43
  V1500_03740 [XNY92966.1]
GH73
  V1500_22950 [XNY92016.1]
  V1500_22900 [XNY92007.1]
GH170
  V1500_09980 (fragment) [XNY94119.1]
GH176
  V1500_03570 [XNY92935.1]
GHnc
  V1500_24570 (fragment) [XNY92316.1]
  V1500_03590 [XNY92939.1]
GT2
  V1500_21375 (fragment) [XNY94786.1]
  V1500_12560 [XNY94562.1]
  V1500_24655 [XNY92332.1]
  V1500_07935 [XNY93734.1]
  V1500_13245 [XNY90257.1]
  V1500_22930 [XNY92012.1]
  V1500_24590 [XNY92320.1]
  V1500_14095 [XNY90411.1]
  V1500_24595 [XNY92321.1]
GT4
  V1500_06925 [XNY93548.1]
  V1500_17965 (BshA) [XNY91117.1]
  V1500_14495 [XNY90485.1]
  V1500_06935 [XNY93550.1]
  V1500_22765 [XNY91982.1]
  V1500_22785 [XNY91986.1]
  V1500_21250 [XNY91707.1]
  V1500_21270 [XNY91711.1]
  V1500_06920 [XNY93547.1]
GT5
  V1500_23530 (GlgA) [XNY92127.1]
GT8
  V1500_15010 [XNY90581.1]
GT26
  V1500_22895 [XNY92006.1]
GT28
  V1500_16765 [XNY90896.1]
  V1500_12180 (fragment) [XNY94489.1]
  V1500_17370 [XNY91008.1]
  V1500_09590 (MurG) [XNY94044.1]
GT51
  V1500_17890 [XNY91103.1]
  V1500_20585 [XNY91609.1]
  V1500_23995 [XNY92210.1]
  V1500_21535 [XNY91759.1]
  V1500_04915 [XNY93172.1]
  V1500_05065 [XNY93201.1]
  V1500_14915 [XNY90563.1]
GT119
  V1500_08760 [XNY93892.1]
  V1500_21830 [XNY91814.1]
  V1500_09585 (SpovE) [XNY94043.1]
  V1500_22340 [XNY91906.1]
GTnc
  V1500_24645 [XNY92330.1]
  V1500_22780 [XNY91985.1]
  V1500_06945 [XNY93552.1]
PL38
  V1500_03440 [XNY92912.1]
CE4
  V1500_04300 (PdaA) [XNY93074.1]
  V1500_00905 (PdaB) [XNY92506.1]
  V1500_10305 [XNY94183.1]
  V1500_14520 [XNY90490.1]
CE9
  V1500_22230 (NagA) [XNY91886.1]
CE14
  V1500_17970 (Bshb1) [XNY91118.1]
CBM34+GH13
  V1500_05700 [XNY93318.1]
CBM50
  V1500_08360 [XNY93816.1]
  V1500_19925 [XNY91485.1]
  V1500_19720 (SafA) [XNY91446.1]
  V1500_12870 [XNY90188.1]
  V1500_18960 [XNY91302.1]
  V1500_18235 [XNY91167.1]
  V1500_04065 [XNY93027.1]
  V1500_23205 [XNY92065.1]
CBM50+CBM50
  V1500_23080 [XNY92042.1]
  V1500_17155 [XNY90968.1]
  V1500_11995 [XNY94453.1]
  V1500_18520 [XNY91218.1]
CBM50+CBM50+CBM50
  V1500_22960 [XNY92018.1]
  V1500_15005 [XNY90580.1]
CBM50+CBM50+GH18
  V1500_16890 [XNY90919.1]
  V1500_21415 [XNY91737.1]
  V1500_22855 [XNY91998.1]
CBMnc+GH13
  V1500_23545 (GlgB) [XNY94806.1]